# Peroxisome - Actinoallomurus sp. NBC_01490
KEGG pathway actq04146
Organism: Actinoallomurus sp. NBC_01490 (Prokaryotes > Bacteria > Actinomycetota > Actinoallomurus)
Projected from a reference pathway through KEGG orthologs, so not all of it need apply to this organism.
Class: Cellular Processes > Transport and catabolism

Peroxisomes are essential organelles that play a key role in redox signalling and lipid homeostasis. They contribute to many crucial metabolic processes such as fatty acid oxidation, biosynthesis of ether lipids and free radical detoxification. The biogenesis of peroxisomes starts with the early peroxins PEX3, PEX16 and PEX19 and proceeds via several steps. The import of membrane proteins into peroxisomes needs PEX19 for recognition, targeting and insertion via docking at PEX3. Matrix proteins in the cytosol are recognized by peroxisomal targeting signals (PTS) and transported to the docking complex at the peroxisomal membrane. Peroxisomes' deficiencies lead to severe and often fatal inherited peroxisomal disorders (PD). PDs are usually classified in two groups. The first group is disorders of peroxisome biogenesis which include Zellweger syndrome, and the second group is single peroxisomal enzyme deficiencies.

[Genes]
- OG417_08970: CoA transferase [K01796; EC 5.1.99.4]
- OG417_12740: CoA transferase [K01796; EC 5.1.99.4]
- OG417_08615: acyl-CoA synthetase [K01897; EC 6.2.1.3]
- OG417_19600: long-chain fatty acid--CoA ligase [K01897; EC 6.2.1.3]
- OG417_22265: AMP-binding protein [K01897; EC 6.2.1.3]
- OG417_28930: AMP-binding protein [K01897; EC 6.2.1.3]
- OG417_30850: AMP-binding protein [K01897; EC 6.2.1.3]
- OG417_32880: AMP-binding protein [K01897; EC 6.2.1.3]
- OG417_41260: long-chain fatty acid--CoA ligase [K01897; EC 6.2.1.3]
- OG417_41320: AMP-binding protein [K01897; EC 6.2.1.3]
- OG417_52210: AMP-binding protein [K01897; EC 6.2.1.3]
- nudC (OG417_42290): NAD(+) diphosphatase [K03426; EC 3.6.1.22]
- OG417_31810: FAD-binding oxidoreductase [K00803; EC 2.5.1.26]
- OG417_37800: FAD-binding oxidoreductase [K00803; EC 2.5.1.26]
- OG417_06255: NADP-dependent isocitrate dehydrogenase [K00031; EC 1.1.1.42]
- OG417_04235: hypothetical protein [K01640; EC 4.1.3.4]
- OG417_06695: hydroxymethylglutaryl-CoA lyase [K01640; EC 4.1.3.4]
- OG417_39845: hydroxymethylglutaryl-CoA lyase [K01640; EC 4.1.3.4]
- OG417_52190: hydroxymethylglutaryl-CoA lyase [K01640; EC 4.1.3.4]
- OG417_00505: catalase [K03781; EC 1.11.1.6]
- OG417_10850: catalase [K03781; EC 1.11.1.6]
- OG417_38945: superoxide dismutase family protein [K04565; EC 1.15.1.1]
